Pathway: Valine, leucine and isoleucine biosynthesis - Pontimicrobium sp. SW4
KEGG pathway pons00290
Organism: Pontimicrobium sp. SW4 (Prokaryotes > Bacteria > Bacteroidota > Pontimicrobium)
Projected from a reference pathway through KEGG orthologs, so not all of it need apply to this organism.
Only part of this genome's gene assignments is listed here.
Class: Metabolism > Amino acid metabolism

Reactions:
- L-Threonine => 2-Oxobutanoate. L-Threonine <=> 2-Oxobutanoate + Ammonia (R00996, EC 4.3.1.19). Catalysed by threonine dehydratase: ilvA (ABGB03_12230).

Modules complete in this genome:
- Isoleucine biosynthesis, threonine => 2-oxobutanoate => isoleucine (M00570)
